EMBL GEMs Bacillus akibai JCM 9157: Pyruvate metabolism
Organism: Bacillus akibai JCM 9157
10 reactions and 12 genes.
The model file names no subsystems; reactions are grouped by the subsystem or pathway that their identifiers have in BiGG, VMH, KEGG or MetaCyc, so a group may be only a fragment of its pathway.

reaction | equation | compartment | EC | gene rule | PMID
ACKr: Acetate kinase | Acetate + ATP ⇌ Acetyl phosphate + ADP | cytosol | 2.7.2.15 | WP_035662918.1 | -
PTAr: Phosphotransacetylase | Acetyl-CoA + Phosphate ⇌ Acetyl phosphate + Coenzyme A | cytosol | 2.3.1.8 | WP_035661893.1 | -
ACS: Acetyl-CoA synthetase | Acetate + ATP + Coenzyme A → Acetyl-CoA + AMP + Diphosphate | cytosol | 6.2.1.1 | WP_035662941.1 or WP_035665153.1 | -
ACALD: Acetaldehyde dehydrogenase (acetylating) | Acetaldehyde + Coenzyme A + Nicotinamide adenine dinucleotide ⇌ Acetyl-CoA + H+ + Nicotinamide adenine dinucleotide - reduced | cytosol | 1.2.1.10 | WP_035663924.1 | -
ALR3: Aldose reductase (acetol) | Acetol + H+ + Nicotinamide adenine dinucleotide phosphate - reduced → (S)-Propane-1,2-diol + Nicotinamide adenine dinucleotide phosphate | cytosol | - | - | -
LDH_D: D-lactate dehydrogenase | D-Lactate + Nicotinamide adenine dinucleotide ⇌ H+ + Nicotinamide adenine dinucleotide - reduced + Pyruvate | cytosol | 1.1.1.28 | - | -
PFL: Pyruvate formate lyase | Coenzyme A + Pyruvate → Acetyl-CoA + Formate | cytosol | 2.3.1.54 | WP_035664414.1 | -
OAADC: Oxaloacetate decarboxylase | H+ + Oxaloacetate → CO2 + Pyruvate | cytosol | 4.1.1.3 | WP_035665148.1 | -
ALCD2ir: Alcohol dehydrogenase  reverse rxn  acetaldehyde   ethanol | Acetaldehyde + H+ + Nicotinamide adenine dinucleotide - reduced → Ethanol + Nicotinamide adenine dinucleotide | cytosol | 1.1.1.71 | WP_035663165.1 or WP_035667086.1 | -
ALCD2x: Alcohol dehydrogenase (ethanol) | Ethanol + Nicotinamide adenine dinucleotide ⇌ Acetaldehyde + H+ + Nicotinamide adenine dinucleotide - reduced | cytosol | 1.1.1.71 | WP_035663165.1 or WP_035663255.1 or WP_035665446.1 or WP_035667086.1 or WP_035667211.1 | -

Genes: WP_035663924.1, WP_035662918.1, WP_035662941.1, WP_035665153.1, WP_035663165.1, WP_035667086.1, WP_035663255.1, WP_035665446.1, WP_035667211.1, WP_035665148.1, WP_035664414.1, WP_035661893.1